EMBL GEMs Streptomyces oceani SCSIO 02100: Exchange and demand reactions
Organism: Streptomyces oceani SCSIO 02100
186 reactions.

Boundary reactions, extracellular space, both ways: (S)-Propane-1,2-diol; D-Glucose; H2O; 2-Dehydro-D-gluconate; H+; 2 Hydroxymethyl phenol; 2-Phosphoglycolate; L-Leucine; 3 Hydroxyphenylacetic acid; 3-Oxoadipate; L-alanine-D-glutamate-meso-2,6-diaminoheptanedioate; 4-Hydroxybenzaldehyde; 4-Hydroxybenzoate; L-Alanine; Chloride; L-alanine-D-glutamate-meso-2,6-diaminoheptanedioate-D-alanine; 5-Dehydro-D-gluconate; Dextrin; Starch; L-Arabinose; L Arabinitol; 4-Aminobutanoate; Acetoacetate; Acetaldehyde; Acetate; Choline; N-Acetyl-D-mannosamine; Phosphate; Acetyl-cystine-bimane; Inosine; Ammonium; Adenine; Agmatine; 2-Oxoglutarate; L-Malate; D-Alanyl-D-alanine; D-Alanine; L-Glutamine; L-Threonine; L-Arginine; AMP; Cys-Gly; Maltose; Maltotriose; N-Acetyl-D-glucosamine(anhydrous)N-Acetylmuramic acid; D Arabinose; Fe3+; Arbutin; L-Lysine; Ornithine; Arsenite; Arsenate; Potassium; L-Proline; Beta-Alanine; Cellobiose; Methanol; Bimane; Butyrate (n-C4:0); Benzyl alcohol; Benzoate; Calcium; Choline sulfate; Citrate; Magnesium; Mn2+; Co2+; Zinc; Succinate; Formate; Oxalate; CMP; CO2; Cytosine; Cu2+; O2; L-Glutamate; Diacetyl; Deoxyadenosine; DAMP; Decanoate (n-C10:0); DCMP; 2-Dehydro-3-deoxy-D-gluconate; DGMP; Deoxyguanosine; Dihydroxyacetone; D-Lactate; Deoxyribose; DTMP; Ethanolamine; Ethanol; H2; Fe2+; Enterochelin; L-Fucose; Fumarate; D-Galactose; D-Galactarate; Galactitol; Reduced glutathione; D-Gluconate; D Gluconate; D-Glucarate; D-Glucuronate; Beta-1,3/1,4-glucan (Barley, n=6, Glc beta1->3,4 Glc); Beta-1,3/1,4-glucan (Barley, n=4, Glc beta1->3,4 Glc); Glycerol 3-phosphate; D-Glyceraldehyde; Glycine betaine; Glycogen; Glycerol; GMP; Guanosine; Guanine; Hydrogen sulfide; 3-hydroxycinnamic acid; Protoheme; L-Histidine; 4-Hydroxyphenylacetate; 3-(3-hydroxy-phenyl)propionate; Hydroquinone; Hypoxanthine; Taurine; L-Idonate; L-Isoleucine; IMP; Myo-Inositol; Alpha L Arabinan; Lactose; L-Lactate; Laminaribiose; Laminarin (n=30 repeat units, beta -1,3 glc); Maltoheptaose; Maltotetraose; Two linked disacharide pentapeptide murein units (uncrosslinked, middle of chain); Two disacharide linked murein units, pentapeptide crosslinked tetrapeptide (A2pm->D-ala) (middle of chain); Two disacharide linked murein units, pentapeptide corsslinked tripeptide (A2pm->A2pm) (middle of chain); Three linked disacharide pentapeptide murein units (uncrosslinked, middle of chain); Three disacharide linked murein units (pentapeptide crosslinked tetrapeptide (A2pm->D-ala) tetrapeptide corsslinked tetrapeptide (A2pm->D-ala)) (middle of chain); Two disacharide linked murein units, tetrapeptide corsslinked tetrapeptide (A2pm->D-ala) (middle of chain); Three disacharide linked murein units (tetrapeptide crosslinked tetrapeptide (A2pm->D-ala) & tetrapeptide corsslinked tetrapeptide (A2pm->D-ala)) (middle of chain); Two linked disacharide pentapeptide and tetrapeptide murein units (uncrosslinked, middle of chain); Two linked disacharide tetrapeptide murein units (uncrosslinked, middle of chain); Two linked disacharide tetrapeptide and tripeptide murein units (uncrosslinked, middle of chain); Two linked disacharide pentapeptide and tripeptide murein units (uncrosslinked, middle of chain); Melibiose; L-Methionine; Undecaprenyl-diphospho-N-acetylmuramoyl-(N-acetylglucosamine)-L-ala-D-glu-meso-2,6-diaminopimeloyl-D-ala-D-ala; Undecaprenyl diphosphate; NMN.
Boundary reactions, extracellular space, both ways: Nitrite; UMP; N Ribosylnicotinamide C11H15N2O5; Nitrate; Nitric oxide; Undecaprenyl diphosphate galactose-rhamnose-mannose-abequose-acetyl; Octanoate (n-C8:0); Phenylacetic acid; Phthiocerol dimycocerosate A (Mtb); (R)-Pantothenate; Propionate (n-C3:0); L-Prolinylglycine; Pyruvate; Sulfate; L-Valine; Raffinose; Spermidine; Urea; D-Ribose; Salmochelin-S4; Salicin; D-Sorbitol; Shikimate; Sulfur; D-tartrate; Toluene; Xanthosine 5'-phosphate; Xanthosine; Xylotriose; D-Xylose; Xylobiose.
Boundary reactions, cytosol, leaves the system: 4-Hydroxy-benzyl alcohol; 5'-deoxyribose; Aminoacetaldehyde; Lipoate (protein bound); Siroheme.